Carbohydrate metabolism > nucleotide sugar biosynthesis > UDP-N-acetylglucosamine biosynthesis > de novo biosynthesis
Phyllostachys edulis, MapMan bin assignment (PLAZA 5.0)

Identifier: 3.13.9.1
Parent bin: Carbohydrate metabolism > nucleotide sugar biosynthesis > UDP-N-acetylglucosamine biosynthesis
Child terms with annotated genes: Carbohydrate metabolism > nucleotide sugar biosynthesis > UDP-N-acetylglucosamine biosynthesis > de novo biosynthesis > glutamine:fructose-6-phosphate amidotransferase (3); Carbohydrate metabolism > nucleotide sugar biosynthesis > UDP-N-acetylglucosamine biosynthesis > de novo biosynthesis > glucosamine 6-phosphate N-acetyltransferase (3); Carbohydrate metabolism > nucleotide sugar biosynthesis > UDP-N-acetylglucosamine biosynthesis > de novo biosynthesis > N-acetylglucosamine-phosphate mutase (1); Carbohydrate metabolism > nucleotide sugar biosynthesis > UDP-N-acetylglucosamine biosynthesis > de novo biosynthesis > UDP-N-acetylglucosamine pyrophosphorylase (4)

Carbohydrate metabolism > nucleotide sugar biosynthesis > UDP-N-acetylglucosamine biosynthesis > de novo biosynthesis > glutamine:fructose-6-phosphate amidotransferase (3):
PH02Gene23572, PH02Gene28115, PH02Gene39415

Carbohydrate metabolism > nucleotide sugar biosynthesis > UDP-N-acetylglucosamine biosynthesis > de novo biosynthesis > glucosamine 6-phosphate N-acetyltransferase (3):
- PH02Gene16808
- PH02Gene17665
- PH02Gene22850

Carbohydrate metabolism > nucleotide sugar biosynthesis > UDP-N-acetylglucosamine biosynthesis > de novo biosynthesis > N-acetylglucosamine-phosphate mutase (1):
PH02Gene27851

Carbohydrate metabolism > nucleotide sugar biosynthesis > UDP-N-acetylglucosamine biosynthesis > de novo biosynthesis > UDP-N-acetylglucosamine pyrophosphorylase (4):
- PH02Gene01768
- PH02Gene09657
- PH02Gene16603
- PH02Gene32732
